Glycerolipid metabolism in Photorhabdus asymbiotica subsp. asymbiotica (strain ATCC 43949 / 3105-77)
Subsystem of Path2Models BMID000000140447, a genome-scale metabolic model of Photorhabdus asymbiotica subsp. asymbiotica (strain ATCC 43949 / 3105-77). It holds 11 reactions and 17 genes.
The model assigns no subsystems; reactions are grouped by the KEGG pathway of their KEGG reaction, so a group may be only a fragment of its pathway. Arrows are two-way because the pipeline did not curate directions.

1. ATP:(R)-glycerate 3-phosphotransferase (MNXR2756_i), EC 2.7.1.31
   H(+) + 3-phospho-D-glycerate + ADP <-> D-glycerate + ATP  (intracellular)
   Genes: PAU_03725 or MetaCyc_GJQ0_3847_MONOMER
   KEGG R01514

2. glycerol:NAD+ 2-oxidoreductase (MNXR2755_i), EC 1.1.1.1, 1.1.1.14, 1.1.1.287, 1.1.1.6, 1.1.99.22
   H(+) + NADH(2-) + glycerone <-> NAD(+) + alditol  (intracellular)
   Genes: PAU_03738 or MetaCyc_GJQ0_3860_MONOMER
   KEGG R01034

3. ATP:glycerol 3-phosphotransferase (MNXR2771_i), EC 2.7.1.30
   H(+) + sn-glycerol 3-phosphate(2-) + ADP <-> ATP + alditol  (intracellular)
   Genes: PAU_04257 or MetaCyc_GJQ0_4413_MONOMER
   KEGG R00847

4. glycerol:NADP+ 2-oxidoreductase (glycerone-forming) (MNXR6857_i), EC 1.1.1.-, 1.1.1.156
   H(+) + glycerone + NADPH <-> NADP(+) + alditol  (intracellular)
   Genes: PAU_03738
   KEGG R01039

5. sn-glycerol-3-phosphate phosphohydrolase (MNXR2452_i), EC 3.1.3.21
   H2O + sn-glycerol 3-phosphate(2-) <-> alditol + phosphate  (intracellular)
   Genes: PAU_04257
   KEGG R00841

6. 1-acylglycerol acylhydrolase (MNXR26352_i), EC 3.1.1.23, 3.1.1.79
   H2O + a monoacylglycerol <-> H(+) + fatty acid anion + alditol  (intracellular)
   KEGG R01351, R07293

7. triacylglycerol acylhydrolase (MNXR32817_i), EC 3.1.1.3, 3.1.1.34, 3.1.1.79
   H2O + a triacylglycerol <-> H(+) + 1,2-diacyl-sn-glycerol + fatty acid anion  (intracellular)
   Genes: MetaCyc_GJQ0_1297_MONOMER
   KEGG R01369, R02250

8. ATP:1,2-diacylglycerol 3-phosphotransferase (MNXR1417_i), EC 2.7.1.107
   H(+) + a 1,2-diacylglycerol-3-phosphate + ADP <-> ATP + 1,2-diacyl-sn-glycerol  (intracellular)
   Genes: PAU_03928 or MetaCyc_GJQ0_4054_MONOMER
   KEGG R02240

9. 1,2-diacyl-sn-glycerol 3-phosphate phosphohydrolase (MNXR4097_i), EC 3.1.3.4, 3.1.3.81
   1,2-diacyl-sn-glycerol + phosphate <-> a 1,2-diacylglycerol-3-phosphate + H2O  (intracellular)
   Genes: PAU_03928
   KEGG R02239

10. acyl-CoA:1-acyl-sn-glycerol-3-phosphate 2-O-acyltransferase (MNXR7806_i), EC 2.3.1.51
   a 1,2-diacylglycerol-3-phosphate + CoA <-> 1-acyl-sn-glycerol 3-phosphate + acyl-CoA  (intracellular)
   Genes: PAU_03525 or MetaCyc_GJQ0_3643_MONOMER
   KEGG R02241

11. acyl-CoA:sn-glycerol-3-phosphate 1-O-acyltransferase (MNXR6027_i), EC 2.3.1.15
   CoA + 1-acyl-sn-glycerol 3-phosphate <-> acyl-CoA + sn-glycerol 3-phosphate(2-)  (intracellular)
   Genes: PAU_01701 or PAU_03555 or PAU_03929 or MetaCyc_GJQ0_1768_MONOMER or MetaCyc_GJQ0_3674_MONOMER or MetaCyc_GJQ0_4055_MONOMER
   KEGG R00851